Lysine metabolism in Asaia astilbis JCM 15831
Subsystem of EMBL GEMs Asaia astilbis JCM 15831, a genome-scale metabolic model of Asaia astilbis JCM 15831. It holds 11 reactions and 3 genes.
The model file names no subsystems; reactions are grouped by the subsystem or pathway that their identifiers have in BiGG, VMH, KEGG or MetaCyc, so a group may be only a fragment of its pathway.

1. 2 aminoadipate transaminase (AATA), EC 2.6.1.39
   L-Glutamate + 2 Oxoadipate <=> 2-Oxoglutarate + L 2 Aminoadipate  (cytosol)

2. D Lysine2 oxoglutarate aminotransferase (DLYSOXGAT)
   2-Oxoglutarate + D-Lysine <=> D-Glutamate + 6-Amino-2-oxohexanoate  (cytosol)

3. PPD2CSPp spontaneous cyclization reaction (AOXHEXCYCL)
   6-Amino-2-oxohexanoate <=> H2O + Delta1-Piperideine-2-carboxylate  (cytosol)

4. L PipecolateNADP 2 oxidoreductase (1PPDCRc), EC 1.5.1.21
   H+ + NADPH + Delta1-Piperideine-2-carboxylate => NADP+ + L-Pipecolate  (cytosol)

5. L Pipecolateoxygen 1 6 oxidoreductase (LPCOXc), EC 1.5.3.7
   O2 + L-Pipecolate => H+ + Hydrogen peroxide + 2,3,4,5-Tetrahydropyridine-2-carboxylate  (cytosol)
   Genes: WP_025824275.1

6. AAPSAS (AADSACYCL), EC 1.2.1.31, 1.4.1.18
   H+ + H2O + 2,3,4,5-Tetrahydropyridine-2-carboxylate <=> L 2 Aminoadipate 6 semialdehyde  (cytosol)

7. L-aminoadipate-semialdehyde dehydrogenase (NADH) (AASAD3), EC 1.2.1.31
   H2O + NAD+ + L 2 Aminoadipate 6 semialdehyde => 2 H+ + NADH + L 2 Aminoadipate  (cytosol)

8. Lysine racemase (LYSRC), EC 5.1.1.9
   L-Lysine <=> D-Lysine  (cytosol)

9. 2 Oxoadipatelipoamde 2 oxidoreductase decarboxylating and acceptor succinylating (OXOADLR), EC 1.2.4.2
   H+ + 2 Oxoadipate + Lipoamide => CO2 + S-Glutaryldihydrolipoamide  (cytosol)
   Genes: WP_025824832.1

10. Glutaryl CoAdihydrolipoamide S succinyltransferase (GLCOASYNT), EC 2.3.1.61
   CoA + S-Glutaryldihydrolipoamide => Dihydrolipoamide + Glutaryl-CoA  (cytosol)
   Genes: WP_025824834.1

11. Glutaryl-CoA dehydrogenase (citosol) (GLUTCOADHc), EC 1.3.99.7
   FAD + H+ + Glutaryl-CoA => Crotonoyl-CoA + CO2 + FADH2  (cytosol)

Genes: WP_025824834.1, WP_025824275.1, WP_025824832.1